AMP biosynthesis via salvage pathway in Microbacterium ginsengisoli

Class: Purine metabolism. Proteins placed by automatic annotation (unreviewed entries).

Sub-pathway: AMP from ADP
Step 1 of 1: adenylate kinase (EC 2.7.4.3). Genes: adk (RR49_00813, A0A0F0LXR9)
  AMP + ATP = 2 ADP [RHEA:12973]

Sub-pathway: AMP from adenine
Step 1 of 1: adenine phosphoribosyltransferase (EC 2.4.2.7). Genes: apt (RR49_02080, A0A0F0LSC3)
  AMP + diphosphate = 5-phospho-alpha-D-ribose 1-diphosphate + adenine [RHEA:16609]
